Subunit: DLST
Organism: Homo sapiens

Predicted complexes listed under this subunit:
- DBT, DLST [hu.MAP]
- DBT, DLST, HDAC6 [hu.MAP]